LPS lipid A biosynthesis in Filibacter tadaridae

Class: Bacterial outer membrane biogenesis. Proteins placed by automatic annotation (unreviewed entries).

Member: glucosamine-1-phosphate N-acetyltransferase (EC 2.3.1.157); UDP-N-acetylglucosamine diphosphorylase (EC 2.7.7.23). Genes: glmU (FILTAD_00181, A0A3P5WCA3)
  alpha-D-glucosamine 1-phosphate + acetyl-CoA = N-acetyl-alpha-D-glucosamine 1-phosphate + CoA + H(+) [RHEA:13725]
  N-acetyl-alpha-D-glucosamine 1-phosphate + UTP + H(+) = UDP-N-acetyl-alpha-D-glucosamine + diphosphate [RHEA:13509]
